Degradation of flavonoids - Wujia chipingensis
KEGG pathway wcp00946
Organism: Wujia chipingensis (Prokaryotes > Bacteria > Clostridia > Wujia)
Projected from a reference pathway through KEGG orthologs, so not all of it need apply to this organism.
Class: Metabolism > Biosynthesis of other secondary metabolites

Flavonoids are polyphenolic compounds with the C6-C3-C6 skeleton structure. Natural flavonoids, including their O-glycoside and C-glycoside forms, are synthesized as plant secondary metabolites and thus ubiquitously found in foods of plant origin. Because of the potential health benefits of dietary flavonoids, there has been much interest in characterizing the involvement of gut microbiome and identifying key metabolites and their interactions. For example, equol metabolized from soy products is known to have estrogenic activity.

## Reactions
Daidzin => Daidzein. Daidzin + H2O <=> Daidzein + beta-D-Glucose (R13051, EC 3.2.1.21). Catalysed by beta-glucosidase: H9Q76_05405.
Genistin => Genistein. Genistin + H2O <=> Genistein + beta-D-Glucose (R13052, EC 3.2.1.21). Catalysed by beta-glucosidase: H9Q76_05405.
Isoquercitrin => Quercetin. Isoquercitrin + H2O <=> Quercetin + beta-D-Glucose (R13065, EC 3.2.1.21). Catalysed by beta-glucosidase: H9Q76_05405.
Naringenin 7-O-beta-D-glucoside => Naringenin. Naringenin 7-O-beta-D-glucoside + H2O <=> Naringenin + beta-D-Glucose (R13081, EC 3.2.1.21). Catalysed by beta-glucosidase: H9Q76_05405.
